MapMan bin: Lipid metabolism > fatty acid biosynthesis > citrate shuttle > ATP-dependent citrate lyase heterodimer
Species: Triticum turgidum
Database: MapMan bin assignment (PLAZA 5.0)
Identifier: 5.1.1.2
Parent bin: Lipid metabolism > fatty acid biosynthesis > citrate shuttle
Child terms with annotated genes: Lipid metabolism > fatty acid biosynthesis > citrate shuttle > ATP-dependent citrate lyase heterodimer > alpha chain (4); Lipid metabolism > fatty acid biosynthesis > citrate shuttle > ATP-dependent citrate lyase heterodimer > beta chain (4)

Lipid metabolism > fatty acid biosynthesis > citrate shuttle > ATP-dependent citrate lyase heterodimer > alpha chain (4):
TRITD5Bv1G042010, TRITD4Bv1G063550, TRITD5Av1G044540, TRITD4Av1G136210

Lipid metabolism > fatty acid biosynthesis > citrate shuttle > ATP-dependent citrate lyase heterodimer > beta chain (4):
TRITD3Av1G103770, TRITD3Bv1G098740, TRITD7Av1G221020, TRITD7Bv1G170020
